A KEGG organism pathway
Organism: Thiothrix winogradskyi (Prokaryotes > Bacteria > other Gammaproteobacteria > Thiothrix)
The steps and any description are KEGG's general ones. This genome's genes are matched to them by orthology.

Reaction sequence 1 (genes listed for only part of it):
(1) Pyruvate => (R)-2-Methylmalate. Reaction R07399. No gene is listed for this step.
(2) (R)-2-Methylmalate <=> 2-Methylmaleate. (R)-2-Methylmalate <=> 2-Methylmaleate + H2O (R03896, EC 4.2.1.35). Catalysed by 3-isopropylmalate/(R)-2-methylmalate dehydratase large subunit: leuC (L2Y54_11310); 3-isopropylmalate/(R)-2-methylmalate dehydratase small subunit: leuD (L2Y54_11320).
(3) 2-Methylmaleate <=> D-erythro-3-Methylmalate. 2-Methylmaleate + H2O <=> D-erythro-3-Methylmalate (R03898, EC 4.2.1.35). Catalysed by 3-isopropylmalate/(R)-2-methylmalate dehydratase large subunit: leuC; 3-isopropylmalate/(R)-2-methylmalate dehydratase small subunit: leuD.
(4) D-erythro-3-Methylmalate <=> 2-Oxobutanoate. 2-Oxobutanoate + CO2 + NADH + H+ <=> D-erythro-3-Methylmalate + NAD+ (R00994, EC 1.1.1.85). Catalysed by 3-isopropylmalate dehydrogenase: leuB (L2Y54_11325).

Further reactions:
- Pyruvate => (S)-2-Acetolactate. (S)-2-Acetolactate + CO2 <=> 2 Pyruvate (R00226, EC 2.2.1.6). Catalysed by acetolactate synthase I/II/III large subunit: ilvB (L2Y54_12930), L2Y54_18130; acetolactate synthase I/III small subunit: ilvN (L2Y54_12935).
- Itaconate <=> Itaconyl-CoA. ATP + Itaconate + CoA <=> ADP + Orthophosphate + Itaconyl-CoA (R02404, EC 6.2.1.5). Catalysed by succinyl-CoA synthetase alpha subunit: sucD (L2Y54_16990); succinyl-CoA synthetase beta subunit: sucC (L2Y54_16995).

This pathway is C5-Branched dibasic acid metabolism - Thiothrix winogradskyi.
KEGG pathway twn00660
Class: Metabolism > Carbohydrate metabolism
